Protein modification > lipidation > Cys-linked prenylation > type-I protein prenyltransferase heterodimer > subunit beta
Durio zibethinus, MapMan bin assignment (PLAZA 5.0)

Identifier: 18.3.2.1.2
Parent bin: Protein modification > lipidation > Cys-linked prenylation > type-I protein prenyltransferase heterodimer

Genes assigned to this bin (3):
- Duzib264G0847
- Duzib147G1079
- Duzib106G0269
